Organism: Oceanobacillus piezotolerans. Proteins placed by automatic annotation (unreviewed entries).

Member: glucose-1-phosphate adenylyltransferase (EC 2.7.7.27). Genes: glgC (D8M04_17410, A0A498D6Z3)
  alpha-D-glucose 1-phosphate + ATP + H(+) = ADP-alpha-D-glucose + diphosphate [RHEA:12120]
Member: starch synthase (EC 2.4.1.21). Genes: glgA (D8M04_17400, A0A498D6S9)
  [(1->4)-alpha-D-glucosyl](n) + ADP-alpha-D-glucose = [(1->4)-alpha-D-glucosyl](n+1) + ADP + H(+) [RHEA:18189]
Other members. Genes: glgB (D8M04_17415, A0A498DIK7)

Pathway: glycogen biosynthesis (glycan biosynthesis) in Oceanobacillus piezotolerans.
